Organism: Clostridium cellulosi, genome GCA_000953215.1 (Clostridia); 3 of 11 orthologous groups of one pathway present.

- Gdh, Glucose 1-dehydrogenase (COG1063; EC 1.1.1.47): CCDG5_0025 (CDZ23176.1, 163 aa), CCDG5_0026 (CDZ23177.1, 211 aa), CCDG5_0069 (CDZ23219.1, 348 aa), CCDG5_0658 (CDZ23787.1, 348 aa)
- GntF, Gluconate kinase (COG1070; EC 2.7.1.12): CCDG5_0024 (CDZ23175.1, 507 aa), CCDG5_0627 (CDZ23757.1, 529 aa), CCDG5_1897 (CDZ24992.1, 510 aa)
- GarK, Glycerate 2-kinase (COG1929; EC 2.7.1.165): CCDG5_1938 (CDZ25030.1, 379 aa)
Not found in this genome: Gld (COG2303), Gnl (COG3386), GntK (COG3265), Gad (COG4948), CutA (COG1529), CutB (COG1319), CutC (COG2080), GckA (COG2379)

Pathway or system: Non-phosphorylated Entner-Doudoroff pathway.
